UMP biosynthesis via de novo pathway in Faecalibaculum rodentium

Class: Pyrimidine metabolism. Proteins placed by automatic annotation (unreviewed entries).

Sub-pathway: (S)-dihydroorotate from bicarbonate
Step 1 of 3: carbamoyl-phosphate synthase (glutamine-hydrolyzing) (EC 6.3.5.5); glutaminase (EC 3.5.1.2). Genes: carA (AALO17_01590, A0A140DRL6)
  hydrogencarbonate + L-glutamine + 2 ATP + H2O = carbamoyl phosphate + L-glutamate + 2 ADP + phosphate + 2 H(+) [RHEA:18633]
  L-glutamine + H2O = L-glutamate + NH4(+) [RHEA:15889]
Step 1 of 3: carbamoyl-phosphate synthase (glutamine-hydrolyzing) (EC 6.3.5.5); carbamoyl-phosphate synthase (ammonia) (EC 6.3.4.16). Genes: carB (AALO17_01600, A0A140DRL7)
  hydrogencarbonate + L-glutamine + 2 ATP + H2O = carbamoyl phosphate + L-glutamate + 2 ADP + phosphate + 2 H(+) [RHEA:18633]
  hydrogencarbonate + NH4(+) + 2 ATP = carbamoyl phosphate + 2 ADP + phosphate + 2 H(+) [RHEA:18029]
Step 2 of 3: aspartate carbamoyltransferase (EC 2.1.3.2). Genes: AALO17_01570 (A0A140DRL4)
  carbamoyl phosphate + L-aspartate = N-carbamoyl-L-aspartate + phosphate + H(+) [RHEA:20013]
Step 3 of 3: dihydroorotase (EC 3.5.2.3). Genes: pyrC (AALO17_01580, A0A140DRL5)
  (S)-dihydroorotate + H2O = N-carbamoyl-L-aspartate + H(+) [RHEA:24296]

Sub-pathway: orotate from (S)-dihydroorotate (NAD(+) route)
Step 1 of 1: dihydroorotate dehydrogenase (NAD(+)) (EC 1.3.1.14). Genes: pyrD (AALO17_01620, A0A140DRL9)
  (S)-dihydroorotate + NAD(+) = orotate + NADH + H(+) [RHEA:13513]
  (S)-dihydroorotate + A = orotate + AH2 [RHEA:18073]

Sub-pathway: UMP from orotate
Step 1 of 2: orotate phosphoribosyltransferase (EC 2.4.2.10). Genes: pyrE (AALO17_01640, A0A140DRM1)
  orotidine 5'-phosphate + diphosphate = orotate + 5-phospho-alpha-D-ribose 1-diphosphate [RHEA:10380]
Step 2 of 2: orotidine-5'-phosphate decarboxylase (EC 4.1.1.23). Genes: pyrF (AALO17_01630, A0A140DRM0)
  orotidine 5'-phosphate + H(+) = UMP + CO2 [RHEA:11596]

Not placed at a step:
Other members. Genes: pyrK (AALO17_01610, A0A140DRL8)
